very long chain fatty acid biosynthesis II

Organism: Zea mays CML322
Source: MaizeGDB_E2P2_CML322 E2P2 pathway table (computationally predicted pathway/genome database)

Reactions in order:
1. stearoyl-CoA + malonyl-CoA + H+ => 3-oxoicosanoyl-CoA + CO2 + coenzyme A (EC 2.3.1.199; RXN-13294)
   enzyme: very-long-chain 3-oxoacyl-CoA synthase, encoded by Zm00025ab005440, Zm00025ab006730, Zm00025ab009650, Zm00025ab011200, Zm00025ab019590, Zm00025ab027690, Zm00025ab047970, Zm00025ab049940, Zm00025ab055750, Zm00025ab058500, Zm00025ab072700, Zm00025ab099890, Zm00025ab138760, Zm00025ab141810, Zm00025ab168980, Zm00025ab169000, Zm00025ab173940, Zm00025ab185510, Zm00025ab190270, Zm00025ab197450, Zm00025ab231460, Zm00025ab250400, Zm00025ab264190, Zm00025ab269310, Zm00025ab291670, Zm00025ab307350, Zm00025ab307690, Zm00025ab322230, Zm00025ab330960, Zm00025ab354690, Zm00025ab356410, Zm00025ab356720, Zm00025ab394370, Zm00025ab400530, Zm00025ab407280, Zm00025ab414130, Zm00025ab415310, Zm00025ab430240
2. 3-oxoicosanoyl-CoA + NADPH + H+ => (3R)-3-hydroxy-arachidoyl-CoA + NADP+ (EC 1.1.1.330; RXN-13298)
   enzyme: very-long-chain 3-oxoacyl-CoA reductase, encoded by Zm00025ab001400, Zm00025ab018120, Zm00025ab023730, Zm00025ab127700, Zm00025ab191260, Zm00025ab209090, Zm00025ab258820, Zm00025ab318750, Zm00025ab392810, Zm00025ab395550, Zm00025ab406810, Zm00025ab437540
3. (3R)-3-hydroxy-arachidoyl-CoA => trans-arachido-2-enoyl-CoA + H2O (EC 4.2.1.134; RXN-13302)
   enzyme: very-long-chain (3R)-3-hydroxyacyl-CoA dehydratase, encoded by Zm00025ab127790, Zm00025ab348710
4. trans-arachido-2-enoyl-CoA + NADPH + H+ => arachidoyl-CoA + NADP+ (EC 1.3.1.93; RXN-13306)
   enzyme: very-long-chain enoyl-CoA reductase, encoded by Zm00025ab127810, Zm00025ab348700
5. arachidoyl-CoA + malonyl-CoA + H+ => 3-oxo-behenoyl-CoA + CO2 + coenzyme A (EC 2.3.1.199; RXN-13295)
   no enzyme is linked to this step in the database
6. 3-oxo-behenoyl-CoA + NADPH + H+ => (3R)-3-hydroxy-behenoyl-CoA + NADP+ (EC 1.1.1.330; RXN-13299)
   no enzyme is linked to this step in the database
7. (3R)-3-hydroxy-behenoyl-CoA => trans-docos-2-enoyl-CoA + H2O (EC 4.2.1.134; RXN-13303)
   no enzyme is linked to this step in the database
8. trans-docos-2-enoyl-CoA + NADPH + H+ => docosanoyl-CoA + NADP+ (EC 1.3.1.93; RXN-13307)
   no enzyme is linked to this step in the database
9. docosanoyl-CoA + malonyl-CoA + H+ => 3-oxo-lignoceroyl-CoA + CO2 + coenzyme A (EC 2.3.1.199; RXN-13297)
   no enzyme is linked to this step in the database
10. 3-oxo-lignoceroyl-CoA + NADPH + H+ => (3R)-3-hydroxy-lignoceroyl-CoA + NADP+ (EC 1.1.1.330; RXN-13300)
   no enzyme is linked to this step in the database
11. (3R)-3-hydroxy-lignoceroyl-CoA => trans-lignocer-2-enoyl-CoA + H2O (EC 4.2.1.134; RXN-13304)
   no enzyme is linked to this step in the database
12. trans-lignocer-2-enoyl-CoA + NADPH + H+ => lignoceroyl-CoA + NADP+ (EC 1.3.1.93; RXN-13308)
   no enzyme is linked to this step in the database
13. lignoceroyl-CoA + malonyl-CoA + H+ => 3-oxo-cerotoyl-CoA + CO2 + coenzyme A (EC 2.3.1.199; RXN-13296)
   no enzyme is linked to this step in the database
14. 3-oxo-cerotoyl-CoA + NADPH + H+ => (3R)-3-hydroxy-cerotoyl-CoA + NADP+ (EC 1.1.1.330; RXN-13301)
   no enzyme is linked to this step in the database
15. (3R)-3-hydroxy-cerotoyl-CoA => trans-cerot-2-enoyl-CoA + H2O (EC 4.2.1.134; RXN-13305)
   no enzyme is linked to this step in the database
16. trans-cerot-2-enoyl-CoA + NADPH + H+ => cerotoyl-CoA + NADP+ (EC 1.3.1.93; RXN-13309)
   no enzyme is linked to this step in the database

Genes (54): Zm00025ab005440, Zm00025ab006730, Zm00025ab009650, Zm00025ab011200, Zm00025ab019590, Zm00025ab027690, Zm00025ab047970, Zm00025ab049940, Zm00025ab055750, Zm00025ab058500, Zm00025ab072700, Zm00025ab099890, Zm00025ab138760, Zm00025ab141810, Zm00025ab168980, Zm00025ab169000, Zm00025ab173940, Zm00025ab185510, Zm00025ab190270, Zm00025ab197450, Zm00025ab231460, Zm00025ab250400, Zm00025ab264190, Zm00025ab269310, Zm00025ab291670, Zm00025ab307350, Zm00025ab307690, Zm00025ab322230, Zm00025ab330960, Zm00025ab354690, Zm00025ab356410, Zm00025ab356720, Zm00025ab394370, Zm00025ab400530, Zm00025ab407280, Zm00025ab414130, Zm00025ab415310, Zm00025ab430240, Zm00025ab001400, Zm00025ab018120, Zm00025ab023730, Zm00025ab127700, Zm00025ab191260, Zm00025ab209090, Zm00025ab258820, Zm00025ab318750, Zm00025ab392810, Zm00025ab395550, Zm00025ab406810, Zm00025ab437540, Zm00025ab127790, Zm00025ab348710, Zm00025ab127810, Zm00025ab348700

Identifier: PWY-7036
Synonyms: cerotate biosynthesis; hexacosanoate biosynthesis
Pathway class: Fatty Acid Biosynthesis
Linked pathways: stearoyl-CoA -> stearate biosynthesis; cerotoyl-CoA -> sphingolipid biosynthesis (yeast)
Evidence in the reference record: computational

Summary (from the reference record of this pathway):
General Background Fatty acids are carboxylic acids with a long unbranched aliphatic tail. Even though fatty acids derived from natural fats and oils are usually at least 8 carbon atoms long, carboxylic acids as short as n-butanoate (4 carbon atoms) are considered to be fatty acids. Fatty acids are often classified into four groups by their lengths: Short-chain fatty acids (SCFA) are fatty acids with aliphatic tails of fewer than six carbons. Medium-chain fatty acids (MCFA) are fatty acids with aliphatic tails of 6-12 carbons. Long-chain fatty acids (LCFA) are fatty acids with aliphatic tails of 13-21 carbons. Very-long-chain fatty acids (VLCFA) are fatty acids with aliphatic tails of 22 carbons or longer. Very-long-chain fatty acids are components of eukaryotic cells and are involved in many different physiological functions in different organisms. They are abundant in some tissues, for example as constituents of myelin in the brain or of storage triacylglycerols in plant seeds, and are components of plant cuticular waxes [PMID 14581464] (see cuticular wax biosynthesis), of sphingolipids [PMID 16730802], and of the lipid barrier of the skin. They are also involved in the pathways for protein trafficking and for the synthesis of the glycosylphostphatidylinositol (GPI) lipid anchor [PMID 16980694]. About This Pathway VLCFAs are synthesized in eukaryotes in the endoplasmic reticulum (ER) by a membrane-bound enzyme complex known as the elongase [PMID 10907783]. This complex catalyzes the sequential additions of C2 moieties from malonyl-CoA to preformed C18 acyl groups derived from the de novo fatty acid biosynthesis pathway. Each elongation cycle is composed of 4 reactions: condensation of a long-chain acyl-CoA and malonyl-CoA to form a 3-oxoacyl-CoA, reduction to a 3-hydroxyacyl-CoA, dehydration to a trans-2-enoyl-CoA, and a final reduction to yield a chain-elongated fatty acyl-CoA [PMID 16950653, 16564093]. While the reactions catalyzed by the elongase are similar to those of de novo fatty acid biosynthesis (see palmitate biosynthesis I (animals) and palmitate biosynthesis II (bacteria and plants)), there are several differences between the elongase complex and the fatty acid synthase (FAS) complex. In animals and yeast all of the functions of FAS are present in either one (mammals) or two (yeast) large multidomain subunits (see human fatty acid synthase and yeast fatty acid synthase). The elongase, on the other hand, is composed of four enzymes that catalyze independent reactions, similarly to the bacterial/plants FAS systems. In addition, the elongase always utilizes malonyl-CoA as the C2 donor unit, while FAS uses either malonyl-CoA (in yeast and animals) or amlonyl-[acp] in bacteria and plants. The elongase accepts long-chain fatty acids [usually palmitate(C16) or stearate (C18)] made by the cytosolic fatty acid synthase complex, and produces arachidate (C20), behenate (C22), lignocerate (C24), cerotate (26) or even longer acids. The four enzymes that form the elongase complex are very-long-chain 3-oxoacyl-CoA synthase or condensing enzyme [PMID 11341960], very-long-chain 3-oxoacyl-CoA reductase, very-long-chain 3-hydroxyacyl-CoA dehydratase and very-long-chain enoyl-CoA reductase. While only one enzyme catalyzes each of the last three reactions of the cycle (respectively), the first step (the condensation of the 2 carbons from malonyl-CoA to the nascent acyl-CoA) is catalyzed by several different enzymes, each of which has a different preference for its substrates (for example, in yeast both the ELO2 and ELO3 genes encode condensing enzymes that participate in the elongase complex). These enzymes, which are also the rate-limiting step in the cycle, thus determine the length of the final acyl-CoA produced by the complex they participate in [PMID 11113186].
